Polypeptide chain elongation in Oleispira antarctica RB-8

Class: Protein biosynthesis. Proteins placed by automatic annotation (unreviewed entries).

Other members. Genes: efp (OLEAN_C01860, R4YJI3)
